Glycine biosynthesis in Clavibacter tessellarius

Class: Amino-acid biosynthesis. Proteins placed by automatic annotation (unreviewed entries).

Sub-pathway: glycine from L-serine
Step 1 of 1: glycine hydroxymethyltransferase (EC 2.1.2.1). Genes: glyA (B5P24_07875, A0A225C8B3)
  (6R)-5,10-methylene-5,6,7,8-tetrahydrofolate + glycine + H2O = (6S)-5,6,7,8-tetrahydrofolate + L-serine [RHEA:15481]
